Glycine biosynthesis in Savagea serpentis

Class: Amino-acid biosynthesis. Proteins placed by automatic annotation (unreviewed entries).

Sub-pathway: glycine from L-serine
Step 1 of 1: glycine hydroxymethyltransferase (EC 2.1.2.1). Genes: glyA (IRY55_06845, A0A8J7KLB6)
  (6R)-5,10-methylene-5,6,7,8-tetrahydrofolate + glycine + H2O = (6S)-5,6,7,8-tetrahydrofolate + L-serine [RHEA:15481]
